Purine catabolism in Pantoea agglomerans 4
Subsystem of AGORA2 Pantoea agglomerans 4, a genome-scale metabolic model of Pantoea agglomerans 4, version 2.01. It holds 13 reactions and 15 genes.
Reactions are grouped by the subsystem they have in other AGORA2 strains.

reaction | equation | compartment | EC | gene rule | PMID
5aizc decarboxylase | 5-amino-1-(5-phospho-D-ribosyl)imidazole-4-carboxylate + H+ => 5-amino-1-(5-phospho-D-ribosyl)imidazole + CO2 | cytoplasm | 4.1.1.21 | (Pantoea_agglomerans_4__.RAST.CDS.1080 and Pantoea_agglomerans_4__.RAST.CDS.1081) or Pantoea_agglomerans_4__.RAST.CDS.1080 or Pantoea_agglomerans_4__.RAST.CDS.1081 | -
Adenosine Deaminase | Adenosine + H2O + H+ => Inosine + Ammonium | cytoplasm | 3.5.4.4 | Pantoea_agglomerans_4__.RAST.CDS.1872 | -
Purine-Nucleoside Phosphorylase (Inosine) | Inosine + phosphate <=> Hypoxanthine + alpha-D-Ribose 1-phosphate | cytoplasm | 2.4.2.1, 2.4.2.15 | Pantoea_agglomerans_4__.RAST.CDS.3215 | -
Purine-Nucleoside Phosphorylase (Deoxyinosine) | Deoxyinosine + phosphate <=> 2-Deoxy-D-ribose 1-phosphate + Hypoxanthine | cytoplasm | 2.4.2.1, 2.4.2.4 | Pantoea_agglomerans_4__.RAST.CDS.3215 | -
Purine-Nucleoside Phosphorylase (Deoxyadenosine) | 2-deoxyadenosine + phosphate <=> 2-Deoxy-D-ribose 1-phosphate + Adenine | cytoplasm | 2.4.2.1 | Pantoea_agglomerans_4__.RAST.CDS.3215 | -
Purine-Nucleoside Phosphorylase (Deoxyguanosine) | Deoxyguanosine + phosphate <=> 2-Deoxy-D-ribose 1-phosphate + Guanine | cytoplasm | 2.4.2.1, 2.4.2.4 | Pantoea_agglomerans_4__.RAST.CDS.3215 | -
Guanine Deaminase | Guanine + H2O + H+ => Ammonium + Xanthine | cytoplasm | 3.5.4.3 | Pantoea_agglomerans_4__.RAST.CDS.3471 or Pantoea_agglomerans_4__.RAST.CDS.2000 | -
Xanthine phosphoribosyltransferase, reversible | Diphosphate + Xanthosine 5-phosphate <=> 5-Phospho-alpha-D-ribose 1-diphosphate + Xanthine | cytoplasm | 2.4.2.22, 2.4.2.8 | Pantoea_agglomerans_4__.RAST.CDS.811 or Pantoea_agglomerans_4__.RAST.CDS.918 | -
Xanthine:NAD+ Oxidoreductase | H2O + NAD+ + Xanthine => H+ + NADH + Urate | cytoplasm | 1.17.1.4 | Pantoea_agglomerans_4__.RAST.CDS.3773 or (Pantoea_agglomerans_4__.RAST.CDS.1999 and Pantoea_agglomerans_4__.RAST.CDS.1998 and Pantoea_agglomerans_4__.RAST.CDS.1999) | -
urate[c]:oxygen oxidoreductase | H2O + O2 + Urate => 5-Hydroxyisourate + Hydrogen peroxide | cytoplasm | 1.7.3.3 | Pantoea_agglomerans_4__.RAST.CDS.897 | -
Purine-Nucleoside Phosphorylase (Guanosine) | Guanosine + phosphate <=> Guanine + alpha-D-Ribose 1-phosphate | cytoplasm | 2.4.2.1, 2.4.2.15 | Pantoea_agglomerans_4__.RAST.CDS.3215 | -
adenosine hydrolase | Adenosine + H2O => Adenine + D-ribose | cytoplasm | 3.2.2.8 | Pantoea_agglomerans_4__.RAST.CDS.665 or Pantoea_agglomerans_4__.RAST.CDS.3683 | -
5-Nucleotidase (IMP) | H2O + IMP => Inosine + phosphate | cytoplasm | 3.1.3.5, 3.1.3.99 | Pantoea_agglomerans_4__.RAST.CDS.1065 | -